# ABC transporters - Klebsiella huaxiensis
KEGG pathway klw02010
Organism: Klebsiella huaxiensis (Prokaryotes > Bacteria > Enterobacteria > Klebsiella)
Genes are placed on KEGG's reference pathway by orthology. The organism may not use every step.
Class: Environmental Information Processing > Membrane transport

Interactions and regulation (reference wiring, genes placed by orthology):
  Key: -> activation, -| inhibition, => induced expression, =| repressed expression, --- binding, -+- dissociation, ..> indirect effect, -/- lost interaction, ... state change.
  Sulfate/Thiosulfate is linked to the complex of cysA + cysW + cysT + DA718_07860 [cysP] (relation type not given)
  Orthophosphate is linked to the complex of pstB + pstA + pstC + pstS (relation type not given)
  Nitrate/Nitrite/Cyanate is linked to the complex of DA718_11635 [nrtC] + ntrB + DA718_11625 [nrtA] (relation type not given)
  L-Lysine/L-Arginine/L-Ornithine is linked to the complex of argT/DA718_15320 [argT]/DA718_20830 [argT] + hisQ/DA718_09500 [hisQ] + hisM/DA718_09505 [hisM] + hisP (relation type not given)
  L-Glutamine is linked to the complex of glnQ + glnP + glnH (relation type not given)
  Orthophosphoric monoester is linked to the complex of phnC + phnE + phnD (relation type not given)
  L-Histidine is linked to the complex of hisP + hisQ/DA718_09500 [hisQ] + hisM/DA718_09505 [hisM] + hisJ/DA718_09495 [hisJ] (relation type not given)
  Taurine is linked to the complex of DA718_22580 [tauB] + tauC + DA718_22585 [tauA] (relation type not given)
  Alkanesulfonate is linked to the complex of DA718_12170 [ssuB]/DA718_18395 [ssuB] + ssuC/DA718_12165 [ssuC] + DA718_05695 [ssuA]/DA718_12155 [ssuA]/DA718_12160 [ssuA] (relation type not given)
  4-Amino-5-hydroxymethyl-2-methylpyrimidine/N-Formyl-4-amino-5-aminomethyl-2-methylpyrimidine is linked to the complex of DA718_14285 [thiZ] + DA718_14280 [thiX] + DA718_14275 [thiY] (relation type not given)
  L-Arginine is linked to the complex of artP + artQ + artM + DA718_18820 [artI] + DA718_04940 [artJ]/DA718_18835 [artJ]/DA718_26435 [artJ] (relation type not given)
  L-Glutamate/L-Aspartate is linked to the complex of DA718_20045 [gltL] + DA718_20035 [gltJ] + gltK + DA718_20030 [gltI] (relation type not given)
  Spermidine/Putrescine is linked to the complex of potA + potB + potC + potD (relation type not given)
  Thiamine is linked to the complex of thiQ + thiP + DA718_23925 [thiB] (relation type not given)
  Fe3+ is linked to the complex of DA718_13965 [afuC]/DA718_17890 [afuC]/DA718_22615 [afuC] + DA718_13975 [afuB]/DA718_17895 [afuB]/DA718_22610 [afuB] + DA718_13970 [afuA]/DA718_17900 [afuA]/DA718_22605 [afuA] (relation type not given)
  Molybdate is linked to the complex of modF + modC + DA718_19445 [modB] + DA718_12060 [modA]/DA718_19450 [modA] (relation type not given)
  L-Cystine is linked to the complex of yecC + DA718_10755 [tcyB] + DA718_10745 [tcyA] (relation type not given)
  L-Cystine is linked to the complex of DA718_14940 [tcyN] + DA718_14930 [tcyM] + DA718_14935 [tcyL] + DA718_14925 [tcyK] (relation type not given)
  Putrescine is linked to the complex of potI + potG + potF + potH (relation type not given)
  2-Aminoethylphosphonate is linked to the complex of phnV + phnT + phnS + phnU (relation type not given)
  Maltose/Maltodextrin is linked to the complex of malK/ugpC/DA718_21975 [malK] + malG + malF + malE (relation type not given)
  Betaine/Choline/L-Proline is linked to the complex of proV + proW + proX (relation type not given)
  Betaine/Choline/L-Proline is linked to the complex of DA718_09220 [opuA] + DA718_09215 [opuBD]/DA718_09225 [opuBD] + DA718_09210 [opuC] (relation type not given)
  Galactose oligosaccharide/Cyclomaltodextrin/Maltodextrin is linked to the complex of malK/ugpC/DA718_21975 [malK] + DA718_21960 [ganQ] + DA718_21965 [ganP] + DA718_21970 [cycB] (relation type not given)
  L-Valine/L-Leucine/L-Isoleucine is linked to the complex of livF/DA718_20945 [livF]/DA718_22670 [livF] + DA718_01965 [livG]/DA718_20940 [livG]/DA718_22665 [livG] + DA718_01960 [livM]/DA718_20935 [livM]/DA718_22660 [livM] + livH/DA718_20930 [livH]/DA718_22655 [livH] + livk group (livk, DA718_01935 [livK], DA718_20950 [livK], DA718_22650 [livK]) (relation type not given)
  Melibiose/Raffinose/Isomaltotriose is linked to ugpC (relation type not given)
  Mannitol/D-Sorbitol is linked to malK/ugpC/DA718_21975 [malK] (relation type not given)
  D-Methionine is linked to the complex of metN/DA718_14970 [metN] + metI/DA718_14975 [metI] + nlpA group (nlpA, DA718_11900 [metQ], DA718_13125 [metQ], DA718_14965 [metQ], DA718_23140 [metQ]) (relation type not given)
  Urea is linked to the complex of urtE/DA718_19320 [urtE] + urtD + urtC + urtB + urtA (relation type not given)
  Sucrose/Maltose/alpha,alpha-Trehalose is linked to ugpC (relation type not given)
  Pectate/D-Galacturonate is linked to the complex of DA718_05180 [togA] + DA718_05185 [togN] + DA718_05190 [togM] + DA718_05175 [togB] (relation type not given)
  Oligopeptide is linked to the complex of DA718_11785 [oppF] + DA718_11780 [oppD] + oppC + oppB + oppA/DA718_16035 [oppA]/DA718_18205 [oppA] (relation type not given)
  Dipeptide/Heme/5-Aminolevulinate is linked to the complex of DA718_01275 [dppF] + DA718_01270 [dppD] + dppC + dppB + DA718_01255 [dppA]/DA718_15170 [dppA]/DA718_15285 [dppA] (relation type not given)
  alpha,alpha-Trehalose/Maltose is linked to malK/DA718_21975 [malK] (relation type not given)
  Glutathione is linked to the complex of gsiA + gsiD + gsiC + gsiB (relation type not given)
  Nickel(2+) is linked to the complex of nikE + nikD + nikC + nikB + nikA (relation type not given)
  Cellobiose is linked to ugpC (relation type not given)
  alpha-1,5-L-Arabinobiose/alpha-1,5-L-Arabinotriose/alpha-1,5-L-Arabinotetraose is linked to ugpC (relation type not given)
  Chitobiose is linked to ugpC (relation type not given)
  Phospholipid is linked to the complex of mlaF + mlaE + mlaC + mlaD + mlaB (relation type not given)
  D-Glucose/D-Mannose is linked to ugpC (relation type not given)
  L-Arabinose is linked to the complex of DA718_10865 [araG] + araH + DA718_10860 [araF] (relation type not given)
  Methyl beta-D-galactoside is linked to the complex of mglA + mglC + mglB (relation type not given)
  AI-2/D-Ribose/D-Xylose is linked to the complex of rbsA group (rbsA, DA718_01070 [rbsA], DA718_14675 [rbsA], DA718_19860 [rbsA], DA718_20240 [rbsA], DA718_21095 [rbsA]) + DA718_01065 [rbsC] group (DA718_01065 [rbsC], DA718_14680 [rbsC], DA718_19855 [rbsC], DA718_20245 [rbsC], DA718_20250 [rbsC], DA718_21090 [rbsC], DA718_29335 [rbsC]) + rbsB group (rbsB, DA718_01060 [rbsB], DA718_14670 [rbsB], DA718_19865 [rbsB], DA718_20235 [rbsB], DA718_21100 [rbsB]) (relation type not given)
  D-Galactofuranose is linked to the complex of DA718_26040 [ytfQ] + DA718_26035 [ytfR] + yjfF/DA718_26030 [ytfT] (relation type not given)
  D-Allose is linked to the complex of alsA + DA718_27230 [alsC] + DA718_27220 [alsB] (relation type not given)
  D-Rhamnose is linked to the complex of DA718_28965 [rhaT] + DA718_28975 [rhaQ] + DA718_28970 [rhaP] + rhaS (relation type not given)
  Erythritol is linked to the complex of DA718_20550 [eryE] + DA718_20555 [eryF] + DA718_20540 [eryG] (relation type not given)
  Xylitol is linked to the complex of DA718_25220 [xltA] + DA718_25225 [xltB] + DA718_25230 [xltC] (relation type not given)
  sn-Glycerol 3-phosphate is linked to the complex of DA718_02010 [ugpC]/DA718_25650 [ugpC] + ugpE/DA718_25640 [ugpE] + ugpA/DA718_25635 [ugpA] + ugpB/DA718_25655 [ugpB] (relation type not given)
  myo-Inositol is linked to the complex of DA718_20970 [inositol transport system ATP-binding protein] + DA718_20965 [inositol transport system permease protein] + DA718_20975 [inositol transport system substrate-binding protein] (relation type not given)

Genes:
  DA718_07860: sulfate ABC transporter substrate-binding protein [K02048]
  DA718_00625: sulfate ABC transporter substrate-binding protein [K23163]
  cysT (DA718_07865): sulfate/thiosulfate ABC transporter permease CysT [K02046]
  cysW (DA718_07870): sulfate/thiosulfate ABC transporter permease CysW [K02047]
  cysA (DA718_07875): sulfate/thiosulfate ABC transporter ATP-binding protein CysA [K02045; EC 7.3.2.3]
  DA718_11625: nitrate ABC transporter substrate-binding protein [K15576]
  ntrB (DA718_11630): nitrate ABC transporter, permease protein [K15577]
  DA718_11635: ABC transporter ATP-binding protein [K15578; EC 7.3.2.4]
  DA718_22585: taurine ABC transporter substrate-binding protein [K15551]
  tauC (DA718_22575): taurine ABC transporter permease TauC [K15552]
  DA718_22580: taurine ABC transporter ATP-binding subunit [K10831; EC 7.6.2.7]
  DA718_05695: aliphatic sulfonate ABC transporter substrate-binding protein [K15553]
  DA718_12155: ABC transporter substrate-binding protein [K15553]
  DA718_12160: ABC transporter substrate-binding protein [K15553]
  DA718_12165: ABC transporter permease subunit [K15554]
  ssuC (DA718_18390): aliphatic sulfonate ABC transporter permease SsuC [K15554]
  DA718_12170: ATP-binding cassette domain-containing protein [K15555; EC 7.6.2.14]
  DA718_18395: aliphatic sulfonates ABC transporter ATP-binding protein [K15555; EC 7.6.2.14]
  DA718_14275: transporter substrate-binding domain-containing protein [K15598]
  DA718_14280: ABC transporter permease [K15599]
  DA718_14285: ABC transporter ATP-binding protein [K15600]
  DA718_12060: molybdate ABC transporter substrate-binding protein [K02020]
  DA718_19450: molybdate ABC transporter substrate-binding protein [K02020]
  DA718_19445: molybdate ABC transporter permease subunit [K02018]
  modC (DA718_19440): molybdenum ABC transporter ATP-binding protein ModC [K02017; EC 7.3.2.5]
  modF (DA718_19465): molybdate ABC transporter ATP-binding protein ModF [K05776]
  DA718_13970: extracellular solute-binding protein [K02012]
  DA718_17900: iron ABC transporter substrate-binding protein [K02012]
  DA718_22605: ABC transporter substrate-binding protein [K02012]
  DA718_13975: iron ABC transporter permease [K02011]
  DA718_17895: iron ABC transporter permease [K02011]
  DA718_22610: iron ABC transporter permease [K02011]
  DA718_13965: ABC transporter ATP-binding protein [K02010; EC 7.2.2.7]
  DA718_17890: ABC transporter ATP-binding protein [K02010; EC 7.2.2.7]
  DA718_22615: ferric ABC transporter ATP-binding protein [K02010; EC 7.2.2.7]
  DA718_23925: thiamine ABC transporter substrate binding subunit [K02064]
  thiP (DA718_23930): thiamine/thiamine pyrophosphate ABC transporter permease ThiP [K02063]
  thiQ (DA718_23935): thiamine ABC transporter ATP-binding protein ThiQ [K02062; EC 7.6.2.15]
  potD (DA718_17015): spermidine/putrescine ABC transporter substrate-binding protein PotD [K11069]
  potC (DA718_17010): spermidine/putrescine ABC transporter permease PotC [K11070]
  potB (DA718_17005): spermidine/putrescine ABC transporter permease PotB [K11071]
  potA (DA718_17000): spermidine/putrescine ABC transporter ATP-binding protein PotA [K11072; EC 7.6.2.11]
  potF (DA718_18875): spermidine/putrescine ABC transporter substrate-binding protein PotF [K11073]
  potI (DA718_18860): putrescine ABC transporter permease PotI [K11074]
  potH (DA718_18865): putrescine ABC transporter permease PotH [K11075]
  potG (DA718_18870): putrescine ABC transporter ATP-binding subunit PotG [K11076; EC 7.6.2.16]
  phnS (DA718_00340): 2-aminoethylphosphonate ABC transporter substrate-binding protein [K11081]
  phnV (DA718_00325): 2-aminoethylphosphonate ABC transport system, membrane component PhnV [K11082]
  phnU (DA718_00330): 2-aminoethylphosphonate ABC transporter permease subunit [K11083]
  phnT (DA718_00335): 2-aminoethylphosphonate ABC transport system ATP-binding subunit PhnT [K11084]
  proX (DA718_06590): proline/glycine betaine ABC transporter substrate-binding protein ProX [K02002]
  proW (DA718_06595): proline/glycine betaine ABC transporter permease ProW [K02001]
  proV (DA718_06600): proline/glycine betaine ABC transporter ATP-binding protein ProV [K02000; EC 7.6.2.9]
  DA718_09210: ABC transporter substrate-binding protein [K05845]
  DA718_09215: ABC transporter permease [K05846]
  DA718_09225: ABC transporter permease [K05846]
  DA718_09220: ABC transporter ATP-binding protein [K05847; EC 7.6.2.9]
  malE (DA718_27560): maltose/maltodextrin ABC transporter substrate-binding protein MalE [K10108]
  malF (DA718_27565): maltose ABC transporter permease MalF [K10109]
  malG (DA718_27570): maltose ABC transporter permease MalG [K10110]
  DA718_21975: ABC transporter ATP-binding protein [K10111; EC 7.5.2.-]
  malK (DA718_27550): maltose/maltodextrin ABC transporter ATP-binding protein MalK [K10111; EC 7.5.2.-]
  ugpC (DA718_11285): sn-glycerol-3-phosphate ABC transporter ATP-binding protein UgpC [K10112; EC 7.5.2.-]
  ugpC (DA718_20300): sn-glycerol-3-phosphate ABC transporter ATP-binding protein UgpC [K10112; EC 7.5.2.-]
  DA718_21970: extracellular solute-binding protein [K15770]
  DA718_21965: sugar ABC transporter permease [K15771]
  DA718_21960: sugar ABC transporter permease [K15772]
  DA718_05175: carbohydrate ABC transporter substrate-binding protein [K10192]
  DA718_05190: sugar ABC transporter permease [K10193]
  DA718_05185: carbohydrate ABC transporter permease [K10194]
  DA718_05180: ABC transporter ATP-binding protein [K10195]
  DA718_07365: sugar ABC transporter substrate-binding protein [K23545]
  DA718_07375: ABC transporter permease [K23546]
  DA718_07370: sugar ABC transporter ATP-binding protein [K23547]
  mlaC (DA718_03130): phospholipid-binding protein MlaC [K07323]
  mlaD (DA718_03125): outer membrane lipid asymmetry maintenance protein MlaD [K02067]
  mlaE (DA718_03120): lipid asymmetry maintenance ABC transporter permease subunit MlaE [K02066]
  mlaB (DA718_03135): lipid asymmetry maintenance protein MlaB [K07122]
  mlaF (DA718_03115): phospholipid ABC transporter ATP-binding protein MlaF [K02065]
  DA718_01060: sugar ABC transporter substrate-binding protein [K10439]
  DA718_14670: LacI family transcriptional regulator [K10439]
  DA718_19865: LacI family transcriptional regulator [K10439]
  DA718_20235: sugar ABC transporter substrate-binding protein [K10439]
  DA718_21100: ABC transporter substrate-binding protein [K10439]
  rbsB (DA718_29330): ribose ABC transporter substrate-binding protein RbsB [K10439]
  DA718_01065: ABC transporter permease [K10440]
  DA718_14680: ribose ABC transporter permease [K10440]
  DA718_19855: ABC transporter permease [K10440]
  DA718_20245: ABC transporter permease [K10440]
  DA718_20250: ABC transporter permease [K10440]
  DA718_21090: ribose ABC transporter permease [K10440]
  DA718_29335: ribose ABC transporter permease [K10440]
  DA718_01070: sugar ABC transporter ATP-binding protein [K10441; EC 7.5.2.7]
  DA718_14675: sugar ABC transporter ATP-binding protein [K10441; EC 7.5.2.7]
  DA718_19860: sugar ABC transporter ATP-binding protein [K10441; EC 7.5.2.7]
  DA718_20240: sugar ABC transporter ATP-binding protein [K10441; EC 7.5.2.7]
  DA718_21095: sugar ABC transporter ATP-binding protein [K10441; EC 7.5.2.7]
  rbsA (DA718_29340): ribose ABC transporter ATP-binding protein RbsA [K10441; EC 7.5.2.7]
  DA718_29345: D-ribose pyranase [K06726; EC 5.4.99.62]
  DA718_10860: arabinose ABC transporter substrate-binding protein [K10537]
  araH (DA718_10870): L-arabinose ABC transporter permease AraH [K10538]
  DA718_10865: L-arabinose ABC transporter ATP-binding protein AraG [K10539; EC 7.5.2.12]
  DA718_26040: ABC transporter substrate-binding protein [K23508]
  yjfF (DA718_26025): sugar ABC transporter permease YjfF [K23509]
  DA718_26030: ABC transporter permease [K23509]
  DA718_26035: sugar ABC transporter ATP-binding protein [K10820; EC 7.5.2.9]
  mglB (DA718_09085): galactose/glucose ABC transporter substrate-binding protein MglB [K10540]
  mglC (DA718_09095): galactose/methyl galactoside ABC transporter permease MglC [K10541]
  mglA (DA718_09090): galactose/methyl galactoside ABC transporter ATP-binding protein MglA [K10542; EC 7.5.2.11]
  DA718_27220: D-allose transporter substrate-binding protein [K10549]
  DA718_27230: D-allose ABC transporter permease [K10550]
  alsA (DA718_27225): D-allose ABC transporter ATP-binding protein AlsA [K10551; EC 7.5.2.8]
  rhaS (DA718_28960): rhamnose ABC transporter substrate-binding protein [K10559]
  DA718_28970: ABC transporter permease [K10560]
  DA718_28975: ABC transporter permease [K10561]
  DA718_28965: sugar ABC transporter ATP-binding protein [K10562; EC 7.5.2.-]
  DA718_20540: ABC transporter substrate-binding protein [K17202]
  DA718_20555: ABC transporter permease [K17203]
  DA718_20550: sugar ABC transporter ATP-binding protein [K17204]
  DA718_25230: sugar ABC transporter substrate-binding protein [K17205]
  DA718_25225: ABC transporter permease [K17206]
  DA718_25220: sugar ABC transporter ATP-binding protein [K17207]
  DA718_20975: sugar ABC transporter substrate-binding protein [K17213]
  DA718_20965: ABC transporter permease [K17214]
  DA718_20970: sugar ABC transporter ATP-binding protein [K17215]
  ugpB (DA718_01995): sn-glycerol-3-phosphate ABC transporter substrate-binding protein UgpB [K05813]
  DA718_25655: ABC transporter substrate-binding protein [K05813]
  ugpA (DA718_02000): sn-glycerol-3-phosphate ABC transporter permease UgpA [K05814]
  DA718_25635: sugar ABC transporter permease [K05814]
  ugpE (DA718_02005): sn-glycerol-3-phosphate ABC transporter permease UgpE [K05815]
  DA718_25640: carbohydrate ABC transporter permease [K05815]
  DA718_02010: sn-glycerol-3-phosphate import ATP-binding protein UgpC [K05816; EC 7.6.2.10]
  DA718_25650: ABC transporter ATP-binding protein [K05816; EC 7.6.2.10]
  pstS (DA718_29460): phosphate ABC transporter substrate-binding protein PstS [K02040]
  pstC (DA718_29465): phosphate ABC transporter permease PstC [K02037]
  pstA (DA718_29470): phosphate ABC transporter permease PstA [K02038]
  pstB (DA718_29475): phosphate ABC transporter ATP-binding protein PstB [K02036; EC 7.3.2.1]
  phnD (DA718_22775): phosphonate ABC transporter substrate-binding protein [K02044]
  phnE (DA718_22780): phosphonate ABC transporter, permease protein PhnE [K02042]
  phnE (DA718_22785): phosphonate ABC transporter, permease protein PhnE [K02042]
  phnC (DA718_22770): phosphonate ABC transporter ATP-binding protein [K02041; EC 7.3.2.2]
  argT (DA718_08295): lysine/arginine/ornithine ABC transporter substrate-binding protein ArgT [K10013]
  DA718_15320: ABC transporter substrate-binding protein [K10013]
  DA718_20830: ABC transporter substrate-binding protein [K10013]
  hisM (DA718_08310): histidine ABC transporter permease HisM [K10015]
  DA718_09505: ABC transporter permease subunit [K10015]
  hisQ (DA718_08305): histidine ABC transporter permease HisQ [K10016]
  DA718_09500: ABC transporter permease subunit [K10016]
  hisP (DA718_08315): histidine ABC transporter ATP-binding protein HisP [K10017; EC 7.4.2.1]
  hisJ (DA718_08300): histidine ABC transporter substrate-binding protein HisJ [K10014]
  DA718_09495: ABC transporter substrate-binding protein [K10014]
  glnH (DA718_19090): glutamine ABC transporter substrate-binding protein GlnH [K10036]
  glnP (DA718_19095): glutamine ABC transporter permease GlnP [K10037]
  glnQ (DA718_19100): glutamine ABC transporter ATP-binding protein GlnQ [K10038; EC 7.4.2.1]
  DA718_04940: transporter substrate-binding domain-containing protein [K09996]
  DA718_18835: arginine ABC transporter substrate-binding protein [K09996]
  DA718_26435: transporter substrate-binding domain-containing protein [K09996]
  DA718_18820: arginine ABC transporter substrate-binding protein [K09997]
  artM (DA718_18830): arginine ABC transporter permease ArtM [K09998]
  artQ (DA718_18825): arginine ABC transporter permease ArtQ [K09999]
  artP (DA718_18815): arginine ABC transporter ATP-binding protein ArtP [K10000; EC 7.4.2.1]
  DA718_20030: amino acid ABC transporter substrate-binding protein [K10001]
  gltK (DA718_20040): glutamate/aspartate ABC transporter permease GltK [K10002]
  DA718_20035: amino acid ABC transporter permease [K10003]
  DA718_20045: amino acid ABC transporter ATP-binding protein [K10004; EC 7.4.2.1]
  DA718_10745: cystine ABC transporter substrate-binding protein [K02424]
  DA718_10755: cystine ABC transporter permease [K10009]
  yecC (DA718_10760): L-cystine ABC transporter ATP-binding protein YecC [K10010; EC 7.4.2.1]
  DA718_14925: transporter substrate-binding domain-containing protein [K16957]
  DA718_14935: ABC transporter permease subunit [K16958]
  DA718_14930: amino acid ABC transporter permease [K16959]
  DA718_14940: amino acid ABC transporter ATP-binding protein [K16960; EC 7.4.2.1]
  DA718_01935: branched-chain amino acid ABC transporter substrate-binding protein [K01999]
  livk (DA718_01950): high-affinity branched-chain amino acid ABC transporter substrate-binding protein LivK [K01999]
  DA718_20950: branched-chain amino acid ABC transporter substrate-binding protein [K01999]
  DA718_22650: ABC transporter substrate-binding protein [K01999]
  livH (DA718_01955): high-affinity branched-chain amino acid ABC transporter permease LivH [K01997]
  DA718_20930: branched-chain amino acid ABC transporter permease [K01997]
  DA718_22655: branched-chain amino acid ABC transporter permease [K01997]
  DA718_01960: high-affinity branched-chain amino acid ABC transporter permease LivM [K01998]
  DA718_20935: ABC transporter ATP-binding protein [K01998]
  DA718_22660: branched-chain amino acid ABC transporter permease [K01998]
  DA718_01965: ABC transporter ATP-binding protein [K01995]
  DA718_20940: ABC transporter ATP-binding protein [K01995]
  DA718_22665: ABC transporter ATP-binding protein [K01995]
  livF (DA718_01970): high-affinity branched-chain amino acid ABC transporter ATP-binding protein LivF [K01996]
  DA718_20945: ABC transporter ATP-binding protein [K01996]
  DA718_22670: ABC transporter ATP-binding protein [K01996]
  nlpA (DA718_00490): lipoprotein NlpA [K02073]
  DA718_11900: MetQ/NlpA family lipoprotein [K02073]
  DA718_13125: MetQ/NlpA family lipoprotein [K02073]
  DA718_14965: ABC transporter substrate-binding protein [K02073]
  DA718_23140: MetQ/NlpA family lipoprotein [K02073]
  DA718_14975: ABC transporter permease [K02072]
  metI (DA718_23135): D-methionine ABC transporter permease MetI [K02072]
  DA718_14970: ATP-binding cassette domain-containing protein [K02071]
  metN (DA718_23130): D-methionine ABC transporter, ATP-binding protein [K02071]
  urtA (DA718_13730): urea ABC transporter substrate-binding protein [K11959]
  urtB (DA718_13735): urea ABC transporter permease subunit UrtB [K11960]
  urtC (DA718_13740): urea ABC transporter permease subunit UrtC [K11961]
  urtD (DA718_13745): urea ABC transporter ATP-binding protein UrtD [K11962]
  urtE (DA718_13750): urea ABC transporter ATP-binding subunit UrtE [K11963]
  DA718_19320: ATP-binding cassette domain-containing protein [K11963]
  oppA (DA718_11765): oligopeptide ABC transporter substrate-binding protein OppA [K15580]
  DA718_16035: peptide ABC transporter substrate-binding protein [K15580]
  DA718_18205: oligopeptide ABC transporter substrate-binding protein OppA [K15580]
  oppB (DA718_11770): oligopeptide ABC transporter permease OppB [K15581]
  oppC (DA718_11775): oligopeptide ABC transporter permease OppC [K15582]
  DA718_11780: ABC transporter ATP-binding protein [K15583]
  DA718_11785: ABC transporter ATP-binding protein [K10823]
  DA718_01255: ABC transporter substrate-binding protein [K12368]
  DA718_15170: ABC transporter substrate-binding protein [K12368]
  DA718_15285: ABC transporter substrate-binding protein [K12368]
  dppB (DA718_01260): dipeptide ABC transporter permease DppB [K12369]
  dppC (DA718_01265): dipeptide ABC transporter permease DppC [K12370]
  DA718_01270: dipeptide ABC transporter ATP-binding protein [K12371]
  DA718_01275: ABC transporter ATP-binding protein [K12372]
  sapA (DA718_16135): peptide ABC transporter substrate-binding protein SapA [K19226]
  sapB (DA718_16140): peptide ABC transporter permease SapB [K19227]
  sapC (DA718_16145): peptide ABC transporter permease SapC [K19228]
  sapD (DA718_16150): peptide ABC transporter ATP-binding protein SapD [K19229]
  sapF (DA718_16155): peptide ABC transporter ATP-binding protein SapF [K19230]
  nikA (DA718_01715): nickel ABC transporter, nickel/metallophore periplasmic binding protein [K15584]
  nikB (DA718_01710): nickel ABC transporter permease subunit NikB [K15585]
  nikC (DA718_01705): nickel ABC transporter permease subunit NikC [K15586]
  nikD (DA718_01700): nickel import ATP-binding protein NikD [K15587; EC 7.2.2.11]
  nikE (DA718_01695): nickel import ATP-binding protein NikE [K10824; EC 7.2.2.11]
  gsiB (DA718_18985): glutathione ABC transporter substrate-binding protein GsiB [K13889]
  gsiC (DA718_18980): glutathione ABC transporter permease GsiC [K13890]
  gsiD (DA718_18975): glutathione ABC transporter permease GsiD [K13891]
  gsiA (DA718_18990): glutathione ABC transporter ATP-binding protein GsiA [K13892]
  DA718_08845: ABC transporter substrate-binding protein [K13893]
